Pathway: Sphingolipid metabolism - Schistocerca gregaria (desert locust)
KEGG pathway sgre00600
Organism: Schistocerca gregaria (desert locust) (Eukaryotes > Animals > Insects > other Insecta)
Genes are placed on KEGG's reference pathway by orthology. The organism may not use every step.
Class: Metabolism > Lipid metabolism

## Sphingosine biosynthesis (module M00099, complete in this genome)
Step 1: Palmitoyl-CoA => 3-Dehydrosphinganine. Palmitoyl-CoA + L-Serine <=> 3-Dehydrosphinganine + CoA + CO2 (R01281, EC 2.3.1.50). Catalysed by serine palmitoyltransferase: Spt-I (126268208), 126278061, 126326526.
Step 2: 3-Dehydrosphinganine => Sphinganine. Sphinganine + NADP+ <=> 3-Dehydrosphinganine + NADPH + H+ (R02978, EC 1.1.1.102). Catalysed by 3-dehydrosphinganine reductase: Kdsr (126281922).
Step 3: Sphinganine => Dihydroceramide. Acyl-CoA + Sphinganine <=> CoA + Dihydroceramide (R06517, EC 2.3.1.291). Catalysed by sphingoid base N-palmitoyltransferase: 126298372.
Step 4: Dihydroceramide => N-Acylsphingosine. Dihydroceramide + 2 Ferrocytochrome b5 + Oxygen + 2 H+ <=> N-Acylsphingosine + 2 Ferricytochrome b5 + 2 H2O (R06519, EC 1.14.19.17). Catalysed by sphingolipid 4-desaturase/C4-monooxygenase: ifc (126284391).
Step 5: N-Acylsphingosine => Sphingosine. N-Acylsphingosine + H2O <=> Fatty acid + Sphingosine (R01494, EC 3.5.1.23). Catalysed by alkaline ceramidase: bwa (126272237); neutral ceramidase: 126336504, 126336506, 126323261.

## Sphingosine degradation (module M00100, complete in this genome)
Step 1: Sphingosine => Sphingosine 1-phosphate. Sphingosine + ATP <=> Sphingosine 1-phosphate + ADP (R01926, EC 2.7.1.91). Catalysed by sphingosine kinase: 126356019.
Step 2: Sphingosine 1-phosphate => Ethanolamine phosphate. Sphingosine 1-phosphate <=> Ethanolamine phosphate + Hexadecenal (R06516, EC 4.1.2.27). Catalysed by sphinganine-1-phosphate aldolase: Sply (126281858).

## Further reactions
- N-Acylsphingosine => Glucosylceramide. UDP-glucose + N-Acylsphingosine <=> UDP + Glucosylceramide (R01497, EC 2.4.1.80). Catalysed by ceramide glucosyltransferase: GlcT (126298470).
- Dihydroceramide => Sphinganine. Dihydroceramide + H2O <=> Fatty acid + Sphinganine (R06518, EC 3.5.1.23). Catalysed by neutral ceramidase: 126336504, 126336506, 126323261.
- Sphinganine => Sphinganine 1-phosphate. ATP + Sphinganine <=> ADP + Sphinganine 1-phosphate (R02976, EC 2.7.1.91). Catalysed by sphingosine kinase: 126356019.
- Sphinganine 1-phosphate => Ethanolamine phosphate. Sphinganine 1-phosphate <=> Ethanolamine phosphate + Hexadecanal (R02464, EC 4.1.2.27). Catalysed by sphinganine-1-phosphate aldolase: Sply.
- Sphinganine 1-phosphate => Sphinganine. Sphinganine 1-phosphate + H2O <=> Sphinganine + Orthophosphate (R06520, EC 3.1.3.4). Catalysed by phospholipid phosphatase: 126273080.
- Phytoceramide => Phytosphingosine. Phytoceramide + H2O <=> Fatty acid + Phytosphingosine (R06528, EC 3.5.1.23). Catalysed by neutral ceramidase: 126336504, 126336506, 126323261.
- Ceramide 1-phosphate => N-Acylsphingosine. Ceramide 1-phosphate + H2O <=> N-Acylsphingosine + Orthophosphate (R06522, EC 3.1.3.4). Catalysed by phospholipid phosphatase: 126273080.
- Sphingomyelin => N-Acylsphingosine. Sphingomyelin + H2O <=> N-Acylsphingosine + Choline phosphate (R02541, EC 3.1.4.12). Catalysed by sphingomyelin phosphodiesterase: 126354975; sphingomyelin phosphodiesterase 4: 126349411.
- Sphingosine => N-Acylsphingosine. Acyl-CoA + Sphingosine <=> CoA + N-Acylsphingosine (R01496, EC 2.3.1.291). Catalysed by sphingoid base N-palmitoyltransferase: 126298372.
- Glucosylceramide => N-Acylsphingosine. Glucosylceramide + H2O <=> D-Glucose + N-Acylsphingosine (R01498, EC 3.2.1.45). Catalysed by glucosylceramidase: 126334544, 126334545, 126271867, 126271868, 126273158, 126342759; non-lysosomal glucosylceramidase: 126271988.
- Lactosylceramide => Glucosylceramide. Lactosylceramide + H2O <=> Glucosylceramide + D-Galactose (R03355, EC 3.2.1.23). Catalysed by beta-galactosidase: 126298123.
- Gangliotriaosylceramide-II3 sulfate => Lactosylceramide sulfate. Gangliotriaosylceramide-II3 sulfate + H2O <=> Lactosylceramide sulfate + N-Acetyl-D-galactosamine (R12963, EC 3.2.1.52). Catalysed by hexosaminidase: 126272931, 126273264, 126354818, Hexo1 (126354985).
- Sphingosine 1-phosphate => Sphingosine. Sphingosine 1-phosphate + H2O <=> Sphingosine + Orthophosphate (R06521, EC 3.1.3.4). Catalysed by phospholipid phosphatase: 126273080.
- Globoside => alpha-D-Galactosyl-(1->4)-beta-D-galactosyl-(1->4)-beta-D-glucosyl-(1<->1)-ceramide. alpha-D-Galactosyl-(1->4)-beta-D-galactosyl-(1->4)-beta-D-glucosyl-(1<->1)-ceramide + N-Acetyl-D-galactosamine <=> Globoside + H2O (R04184, EC 3.2.1.52). Catalysed by hexosaminidase: 126272931, 126273264, 126354818, Hexo1.
- D-Galactosyl-N-acetyl-D-galactosaminyl-(N-acetylneuraminyl)-D-galactosyl-D-glucosylceramide => N-Acetyl-D-galactosaminyl-(N-acetylneuraminyl)-D-galactosyl-D-glucosylceramide. D-Galactosyl-N-acetyl-D-galactosaminyl-(N-acetylneuraminyl)-D-galactosyl-D-glucosylceramide + H2O <=> N-Acetyl-D-galactosaminyl-(N-acetylneuraminyl)-D-galactosyl-D-glucosylceramide + D-Galactose (R04633, EC 3.2.1.23). Catalysed by beta-galactosidase: 126298123.
- N-Acetyl-D-galactosaminyl-(N-acetylneuraminyl)-D-galactosyl-D-glucosylceramide => GM3. N-Acetyl-D-galactosaminyl-(N-acetylneuraminyl)-D-galactosyl-D-glucosylceramide + H2O <=> GM3 + N-Acetyl-D-galactosamine (R04586, EC 3.2.1.52). Catalysed by hexosaminidase: 126272931, 126273264, 126354818, Hexo1.
- GA1 => GA2. GA1 + H2O <=> GA2 + D-Galactose (R05112, EC 3.2.1.23). Catalysed by beta-galactosidase: 126298123.
- GA2 => Lactosylceramide. GA2 + H2O <=> Lactosylceramide + N-Acetyl-D-galactosamine (R03492, EC 3.2.1.52). Catalysed by hexosaminidase: 126272931, 126273264, 126354818, Hexo1.
- D-Glucosylsphingosine => Sphingosine. D-Glucosylsphingosine + H2O <=> D-Glucose + Sphingosine (R13178, EC 3.2.1.45). Catalysed by glucosylceramidase: 126334544, 126334545, 126271867, 126271868, 126273158, 126342759; non-lysosomal glucosylceramidase: 126271988.

## Compounds on the reference map, across all species
L-Serine; Palmitoyl-CoA; N-Acylsphingosine; Sphingosine; Ethanolamine phosphate; Sphingomyelin; Sphinganine; Sphinganine 1-phosphate; Glucosylceramide; Lactosylceramide; Psychosine; Galactosylceramide; 3-Dehydrosphinganine; Ceramide 1-phosphate; D-Glucosylsphingosine; Globoside; Lactosylceramide sulfate; Sphingosyl-phosphocholine; GM3; alpha-D-Galactosyl-(1->4)-beta-D-galactosyl-(1->4)-beta-D-glucosyl-(1<->1)-ceramide; N-Acetyl-D-galactosaminyl-(N-acetylneuraminyl)-D-galactosyl-D-glucosylceramide; D-Galactosyl-N-acetyl-D-galactosaminyl-(N-acetylneuraminyl)-D-galactosyl-D-glucosylceramide; Ceramide 2-aminoethylphosphonate; Ceramide phosphoethanolamine; Sphingosine 1-phosphate; Sulfatide; Digalactosylceramide; Digalactosylceramide sulfate; GM4; GA2; GA1; Dihydroceramide; Phytosphingosine; Phytoceramide; Gangliotriaosylceramide-II3 sulfate

## Modules complete in this genome
- Sphingosine biosynthesis (M00099)
- Sphingosine degradation (M00100)
- Ceramide biosynthesis (M00094)

## Related pathways
- Glycine, serine and threonine metabolism; Glycosphingolipid biosynthesis - lacto and neolacto series; Glycosphingolipid biosynthesis - globo and isoglobo series; Glycosphingolipid biosynthesis - ganglio series
